Target: Scara5
Organism: Rattus norvegicus (translated from human by orthology)
Identifier: D4A213

Regulation collected from pathway and interaction resources:
- Vwf acts on Scara5 [CellTalkDB; PMID 31126000]
- A6HQV2 induces transcription of Scara5 [TFactS; PMID 19095649]